L-kynurenine degradation in Fusarium mangiferae

Class: Amino-acid degradation. Proteins placed by automatic annotation (unreviewed entries).

Sub-pathway: L-alanine and anthranilate from L-kynurenine
Step 1 of 1: kynureninase (EC 3.7.1.3). Genes: BNA5 (FMAN_03570, A0A1L7TI71), BNA5 (FMAN_12682, A0A1L7U2J8)
  3-hydroxy-L-kynurenine + H2O = 3-hydroxyanthranilate + L-alanine + H(+) [RHEA:25143]
  L-kynurenine + H2O = anthranilate + L-alanine + H(+) [RHEA:16813]
